NAD(+) biosynthesis in Xanthomonas hortorum pv. vitians

Class: Cofactor biosynthesis. Proteins placed by automatic annotation (unreviewed entries).

Sub-pathway: nicotinate D-ribonucleotide from nicotinate
Step 1 of 1: nicotinate phosphoribosyltransferase (EC 6.3.4.21). Genes: pncB2 (CFBP498_15450, A0A6V7CRI3)
  5-phospho-alpha-D-ribose 1-diphosphate + nicotinate + ATP + H2O = nicotinate beta-D-ribonucleotide + ADP + phosphate + diphosphate [RHEA:36163]

Sub-pathway: quinolinate from L-kynurenine
Step 1 of 3: kynurenine 3-monooxygenase (EC 1.14.13.9). Genes: kmo (CFBP498_36630, A0A6V7EJN3)
  L-kynurenine + NADPH + O2 + H(+) = 3-hydroxy-L-kynurenine + NADP(+) + H2O [RHEA:20545]
Step 2 of 3: kynureninase (EC 3.7.1.3). Genes: kynU (CFBP498_36620, A0A6V7EJS3)
  L-kynurenine + H2O = anthranilate + L-alanine + H(+) [RHEA:16813]
  3-hydroxy-L-kynurenine + H2O = 3-hydroxyanthranilate + L-alanine + H(+) [RHEA:25143]
Step 3 of 3: 3-hydroxyanthranilate 3,4-dioxygenase (EC 1.13.11.6). Genes: nbaC (CFBP498_36600, A0A6V7EJH5)
  3-hydroxyanthranilate + O2 = (2Z,4Z)-2-amino-3-carboxymuconate 6-semialdehyde [RHEA:17953]

Sub-pathway: nicotinate D-ribonucleotide from quinolinate
Step 1 of 1: nicotinate-nucleotide diphosphorylase (carboxylating) (EC 2.4.2.19). Genes: nadC (CFBP498_25440, A0A6V7DNA3)
  nicotinate beta-D-ribonucleotide + CO2 + diphosphate = quinolinate + 5-phospho-alpha-D-ribose 1-diphosphate + 2 H(+) [RHEA:12733]

Sub-pathway: deamido-NAD(+) from nicotinate D-ribonucleotide
Step 1 of 1: nicotinate-nucleotide adenylyltransferase (EC 2.7.7.18). Genes: nadD (CFBP498_24360, A0A6V7DJD7)
  nicotinate beta-D-ribonucleotide + ATP + H(+) = deamido-NAD(+) + diphosphate [RHEA:22860]

Sub-pathway: NAD(+) from deamido-NAD(+) (L-Gln route)
Step 1 of 1: NAD(+) synthase (glutamine-hydrolyzing) (EC 6.3.5.1). Genes: nadE_2 (CFBP498_42580, A0A6V7F4E4)
  deamido-NAD(+) + L-glutamine + ATP + H2O = L-glutamate + AMP + diphosphate + NAD(+) + H(+) [RHEA:24384]
